Organism: Corynebacterium hylobatis. Proteins placed by automatic annotation (unreviewed entries).

Sub-pathway: biotin from 7,8-diaminononanoate
Step 1 of 2: dethiobiotin synthase (EC 6.3.3.3). Genes: bioD (EAH68_06970, A0A3S0C118)
  (7R,8S)-7,8-diammoniononanoate + CO2 + ATP = (4R,5S)-dethiobiotin + ADP + phosphate + 3 H(+) [RHEA:15805]
Step 2 of 2: biotin synthase (EC 2.8.1.6). Genes: bioB (EAH68_06635, A0A430HYW9)
  (4R,5S)-dethiobiotin + (sulfur carrier)-SH + 2 reduced [2Fe-2S]-[ferredoxin] + 2 S-adenosyl-L-methionine = (sulfur carrier)-H + biotin + 2 5'-deoxyadenosine + 2 L-methionine + 2 oxidized [2Fe-2S]-[ferredoxin] [RHEA:22060]

Pathway: biotin biosynthesis (cofactor biosynthesis) in Corynebacterium hylobatis.
